Organism: Secale cereale
Source: MapMan bin assignment (PLAZA 5.0)

Genes assigned to this bin (21):
GWHGASIY002292, GWHGASIY010266, GWHGASIY014806, GWHGASIY042613, GWHGASIY001627, GWHGASIY027383, GWHGASIY030136, GWHGASIY016310, GWHGASIY016047, GWHGASIY030146, GWHGASIY026980, GWHGASIY010606, GWHGASIY003294, GWHGASIY019537, GWHGASIY013371, GWHGASIY041816, GWHGASIY039071, GWHGASIY006920, GWHGASIY014736, GWHGASIY002299, GWHGASIY014759

MapMan bin: Protein homeostasis > proteolysis > serine-type peptidase activities > S54-class protease (RBL))
Identifier: 19.4.2.6
Parent bin: Protein homeostasis > proteolysis > serine-type peptidase activities
